Organism: Durio zibethinus
Source: MapMan bin assignment (PLAZA 5.0)

Genes assigned to this bin (4):
Duzib106G0684, Duzib106G1537, Duzib114G0949, Duzib128G1377

MapMan bin: Protein modification > glycosylation > N-linked glycosylation > oligosaccharyl transferase (OST) complex > component OST4
Identifier: 18.1.1.5.4
Parent bin: Protein modification > glycosylation > N-linked glycosylation > oligosaccharyl transferase (OST) complex
